Organism: Gluconacetobacter azotocaptans. Proteins placed by automatic annotation (unreviewed entries).

Sub-pathway: pyridoxine 5'-phosphate from D-erythrose 4-phosphate
Step 4 of 5: 4-hydroxythreonine-4-phosphate dehydrogenase (EC 1.1.1.262). Genes: pdxA (HLH34_04570, A0A7W4JQW4)
  4-(phosphooxy)-L-threonine + NAD(+) = 3-amino-2-oxopropyl phosphate + CO2 + NADH [RHEA:32275]
Step 5 of 5: pyridoxine 5'-phosphate synthase (EC 2.6.99.2). Genes: pdxJ (HLH34_04575, A0A7W4PCG6)
  3-amino-2-oxopropyl phosphate + 1-deoxy-D-xylulose 5-phosphate = pyridoxine 5'-phosphate + phosphate + 2 H2O + H(+) [RHEA:15265]

Pathway: pyridoxine 5'-phosphate biosynthesis (cofactor biosynthesis) in Gluconacetobacter azotocaptans.
